L-proline degradation into L-glutamate in Natrinema salaciae

Class: Amino-acid degradation. Proteins placed by automatic annotation (unreviewed entries).

Sub-pathway: L-glutamate from L-proline
Step 1 of 2: proline dehydrogenase (EC 1.5.5.2). Genes: SAMN04489841_2659 (A0A1H9JRL2), SAMN04489841_2976 (A0A1H9LHZ4), SAMN04489841_3130 (A0A1H9LXZ2)
  L-proline + a quinone = (S)-1-pyrroline-5-carboxylate + a quinol + H(+) [RHEA:23784]
